Organism: Chara braunii
Source: MapMan bin assignment (PLAZA 5.0)

Genes assigned to this bin (2):
- CBR_g3482
- CBR_g48616

MapMan bin: DNA damage response > DNA repair polymerase activities > DNA polymerase lambda (POLL)
Identifier: 14.2.4
Parent bin: DNA damage response > DNA repair polymerase activities
